Pathway: Phenylalanine, tyrosine and tryptophan biosynthesis - Corynebacterium stationis
KEGG pathway csta00400
Organism: Corynebacterium stationis (Prokaryotes > Bacteria > Actinomycetota > Corynebacterium)
The steps and any description are KEGG's general ones. This genome's genes are matched to them by orthology.
Class: Metabolism > Amino acid metabolism

Tryptophan biosynthesis, chorismate => tryptophan (module M00023, complete in this genome)
1. Chorismate => Anthranilate. Chorismate + Ammonia <=> Anthranilate + Pyruvate + H2O (R00985, EC 4.1.3.27). Catalysed by anthranilate synthase component I: CSTAT_12955; anthranilate synthase component II: CSTAT_12960. Alternatively: Chorismate + L-Glutamine <=> Anthranilate + Pyruvate + L-Glutamate (R00986, EC 4.1.3.27). Catalysed by anthranilate synthase component I: CSTAT_12955; anthranilate synthase component II: CSTAT_12960.
2. Anthranilate <=> N-(5-Phospho-D-ribosyl)anthranilate. N-(5-Phospho-D-ribosyl)anthranilate + Diphosphate <=> Anthranilate + 5-Phospho-alpha-D-ribose 1-diphosphate (R01073, EC 2.4.2.18). Catalysed by anthranilate phosphoribosyltransferase: CSTAT_12965.
3. N-(5-Phospho-D-ribosyl)anthranilate <=> 1-(2-Carboxyphenylamino)-1-deoxy-D-ribulose 5-phosphate (R03509, EC 5.3.1.24). Catalysed by indole-3-glycerol phosphate synthase / phosphoribosylanthranilate isomerase: CSTAT_12970; phosphoribosyl isomerase A: CSTAT_05060.
4. 1-(2-Carboxyphenylamino)-1-deoxy-D-ribulose 5-phosphate <=> Indoleglycerol phosphate. 1-(2-Carboxyphenylamino)-1-deoxy-D-ribulose 5-phosphate <=> Indoleglycerol phosphate + CO2 + H2O (R03508, EC 4.1.1.48). Catalysed by indole-3-glycerol phosphate synthase: CSTAT_05085; indole-3-glycerol phosphate synthase / phosphoribosylanthranilate isomerase: CSTAT_12970.
5. Indoleglycerol phosphate <=> L-Tryptophan. L-Serine + Indoleglycerol phosphate <=> L-Tryptophan + D-Glyceraldehyde 3-phosphate + H2O (R02722, EC 4.2.1.20). Catalysed by tryptophan synthase alpha chain: CSTAT_12980; tryptophan synthase beta chain: CSTAT_12975.

Shikimate pathway, phosphoenolpyruvate + erythrose-4P => chorismate (module M00022, partly present)
1. Phosphoenolpyruvate + D-Erythrose 4-phosphate => 2-Dehydro-3-deoxy-D-arabino-heptonate 7-phosphate. Phosphoenolpyruvate + D-Erythrose 4-phosphate + H2O <=> 2-Dehydro-3-deoxy-D-arabino-heptonate 7-phosphate + Orthophosphate (R01826, EC 2.5.1.54). Catalysed by 3-deoxy-7-phosphoheptulonate synthase: CSTAT_08865, CSTAT_04735.
2. 2-Dehydro-3-deoxy-D-arabino-heptonate 7-phosphate => 3-Dehydroquinate. 2-Dehydro-3-deoxy-D-arabino-heptonate 7-phosphate <=> 3-Dehydroquinate + Orthophosphate (R03083, EC 4.2.3.4). Catalysed by 3-dehydroquinate synthase: CSTAT_06230.
3. 3-Dehydroquinate <=> 3-Dehydroshikimate. 3-Dehydroquinate <=> 3-Dehydroshikimate + H2O (R03084, EC 4.2.1.10). Catalysed by 3-dehydroquinate dehydratase II: CSTAT_06235.
4. 3-Dehydroshikimate <=> Shikimate. Reaction R02413. No gene is listed for this step.
5. Shikimate => Shikimate 3-phosphate. ATP + Shikimate <=> ADP + Shikimate 3-phosphate (R02412, EC 2.7.1.71). Catalysed by shikimate kinase: CSTAT_06225.
6. Shikimate 3-phosphate <=> 5-O-(1-Carboxyvinyl)-3-phosphoshikimate. Phosphoenolpyruvate + Shikimate 3-phosphate <=> Orthophosphate + 5-O-(1-Carboxyvinyl)-3-phosphoshikimate (R03460, EC 2.5.1.19). Catalysed by 3-phosphoshikimate 1-carboxyvinyltransferase: CSTAT_09965.
7. 5-O-(1-Carboxyvinyl)-3-phosphoshikimate => Chorismate. 5-O-(1-Carboxyvinyl)-3-phosphoshikimate <=> Chorismate + Orthophosphate (R01714, EC 4.2.3.5). Catalysed by chorismate synthase: CSTAT_06220.

Phenylalanine biosynthesis, chorismate => phenylpyruvate => phenylalanine (module M00024, partly present)
1. Chorismate <=> Prephenate (R01715, EC 5.4.99.5). Catalysed by chorismate mutase: CSTAT_09355.
2. Prephenate => Phenylpyruvate. Prephenate <=> Phenylpyruvate + H2O + CO2 (R01373, EC 4.2.1.51). Catalysed by prephenate dehydratase: CSTAT_12280.
3. Phenylpyruvate <=> L-Phenylalanine. L-Phenylalanine + 2-Oxoglutarate <=> Phenylpyruvate + L-Glutamate (R00694, EC 2.6.1.9). Catalysed by histidinol-phosphate aminotransferase: CSTAT_12925, CSTAT_05035.

Tyrosine biosynthesis, chorismate => HPP => tyrosine (module M00025, partly present)
1. Chorismate <=> Prephenate. Reaction R01715 (CSTAT_09355), as in step 1 of module M00024.
2. Prephenate <=> 3-(4-Hydroxyphenyl)pyruvate. Prephenate + NAD+ <=> 3-(4-Hydroxyphenyl)pyruvate + CO2 + NADH + H+ (R01728, EC 1.3.1.12). Catalysed by prephenate dehydrogenase: CSTAT_01290.
3. 3-(4-Hydroxyphenyl)pyruvate <=> L-Tyrosine. L-Tyrosine + 2-Oxoglutarate <=> 3-(4-Hydroxyphenyl)pyruvate + L-Glutamate (R00734, EC 2.6.1.9). Catalysed by histidinol-phosphate aminotransferase: CSTAT_12925, CSTAT_05035.

Further reactions
- L-Arogenate => L-Phenylalanine. L-Arogenate <=> L-Phenylalanine + H2O + CO2 (R00691, EC 4.2.1.51). Catalysed by prephenate dehydratase: CSTAT_12280.
- 3-Dehydroshikimate => 3,4-Dihydroxybenzoate. 3-Dehydroshikimate <=> 3,4-Dihydroxybenzoate + H2O (R01627, EC 4.2.1.118). Catalysed by 3-dehydroshikimate dehydratase: CSTAT_03270.
- Shikimate <=> 3-Dehydroshikimate. Shikimate + NAD+ <=> 3-Dehydroshikimate + NADH + H+ (R06847, EC 1.1.1.24). Catalysed by quinate/shikimate dehydrogenase (NAD+): CSTAT_03275.
- Indoleglycerol phosphate <=> Indole. Indoleglycerol phosphate <=> Indole + D-Glyceraldehyde 3-phosphate (R02340, EC 4.2.1.20). Catalysed by tryptophan synthase alpha chain: CSTAT_12980; tryptophan synthase beta chain: CSTAT_12975.
- Indole => L-Tryptophan. L-Serine + Indole <=> L-Tryptophan + H2O (R00674, EC 4.2.1.20). Catalysed by tryptophan synthase alpha chain: CSTAT_12980; tryptophan synthase beta chain: CSTAT_12975.
- Quinate <=> 3-Dehydroquinate. Quinate + NAD+ <=> 3-Dehydroquinate + NADH + H+ (R01872, EC 1.1.1.24). Catalysed by quinate/shikimate dehydrogenase (NAD+): CSTAT_03275.

Modules complete in this genome
- Tryptophan biosynthesis, chorismate => tryptophan (M00023)
